Polyketide sugar unit biosynthesis - Trueperella bialowiezensis
KEGG pathway tbw00523
Organism: Trueperella bialowiezensis (Prokaryotes > Bacteria > Actinomycetota > Trueperella)
Derived from the reference map by orthology, which does not show that the pathway is active here.
Class: Metabolism > Metabolism of terpenoids and polyketides

## dTDP-L-Rha biosynthesis, Glc-1P => dTDP-L-Rha (module M00793, complete in this genome)
1. D-Glucose 1-phosphate => dTDP-glucose. dTTP + D-Glucose 1-phosphate <=> Diphosphate + dTDP-glucose (R02328, EC 2.7.7.24). Catalysed by glucose-1-phosphate thymidylyltransferase: rmlA (NCTC13354_00605).
2. dTDP-glucose => dTDP-4-oxo-6-deoxy-D-glucose. dTDP-glucose <=> dTDP-4-oxo-6-deoxy-D-glucose + H2O (R06513, EC 4.2.1.46). Catalysed by dTDP-glucose 4,6-dehydratase: rmlB (NCTC13354_00631).
3. dTDP-4-oxo-6-deoxy-D-glucose <=> dTDP-4-dehydro-beta-L-rhamnose (R06514, EC 5.1.3.13). Catalysed by dTDP-4-dehydrorhamnose 3,5-epimerase: rmlC (NCTC13354_01860).
4. dTDP-4-dehydro-beta-L-rhamnose => dTDP-L-rhamnose. dTDP-L-rhamnose + NADP+ <=> dTDP-4-dehydro-beta-L-rhamnose + NADPH + H+ (R02777, EC 1.1.1.133). Catalysed by dTDP-4-dehydrorhamnose reductase: strL (NCTC13354_00608).

## Modules complete in this genome
dTDP-L-Rha biosynthesis, Glc-1P => dTDP-L-Rha (M00793)
